Organism: Homo sapiens

Components:
1. CD7 (T-cell antigen CD7, UniProt P09564)
2. SECTM1 (Secreted and transmembrane protein 1, UniProt Q8WVN6)

hu.MAP: huMAP3_04996.1
Evidence: machine learning method evidence used in automatic assertion (ECO:0008004)

Complex: Predicted complex CD7-SECTM1
Complex Portal accession: CPX-17352